Organism: Flavobacterium terrae. Proteins placed by automatic annotation (unreviewed entries).

Sub-pathway: L-homocysteine from S-adenosyl-L-homocysteine
Step 1 of 1: adenosylhomocysteinase (EC 3.13.2.1). Genes: ahcY (SAMN05444363_0656, A0A1M6BBF7)
  S-adenosyl-L-homocysteine + H2O = L-homocysteine + adenosine [RHEA:21708]

Pathway: L-homocysteine biosynthesis (amino-acid biosynthesis) in Flavobacterium terrae.
